EMBL GEMs Carboxydocella sporoproducens DSM 16521: Vitamins and Cofactor Biosynthesis
Organism: Carboxydocella sporoproducens DSM 16521
10 reactions and 8 genes.
The model file names no subsystems; reactions are grouped by the subsystem or pathway that their identifiers have in BiGG, VMH, KEGG or MetaCyc, so a group may be only a fragment of its pathway.

- Chorismate + H+ + IMP + Phosphoenolpyruvate => CO2 + 2 Phosphate + Pyruvate + Futalosine in the cytosol. Futalosine synthase, encoded by WP_078665498.1.
- H2O + Futalosine => Hypoxanthine + De-hypoxanthine futalosine in the cytosol. Futalosine hydrolase (EC 3.2.2.26), no gene assigned.
- 2 S-Adenosyl-L-methionine + 2 Flavodoxin reduced + De-hypoxanthine futalosine => 2 5'-Deoxyadenosine + 2 Flavodoxin semi oxidized + 2 L-Methionine + Cyclic de-hypoxanthine futalosine in the cytosol. Dehypoxanthinylfutalosine cyclase, encoded by WP_078665497.1 or WP_078665499.1.
- Cyclic de-hypoxanthine futalosine => 1,4-Dihydroxy-2-naphthoate + D-Glyceraldehyde in the cytosol. 1,4-dihydroxy-6-naphthoate synthase, no gene assigned.
- 4-Amino-5-hydroxymethyl-2-methylpyrimidine + CTP => 4-Amino-2-methyl-5-phosphomethylpyrimidine + CDP + H+ in the cytosol. Hydroxymethylpyrimidine kinase (CTP), no gene assigned.
- FADH2 + H+ + 5,10-Methylenetetrahydrofolate => 5-Methyltetrahydrofolate + FAD in the cytosol. 5,10-methylenetetrahydrofolate reductase (FADH2) (EC 1.7.99.5), encoded by WP_078664344.1.
- D-4'-Phosphopantothenate + CTP + L-Cysteine => N-((R)-4-Phosphopantothenoyl)-L-cysteine + CDP + H+ + Phosphate in the cytosol. Phosphopantothenate-cysteine ligase (EC 6.3.2.5), encoded by WP_078664830.1.
- 2 S-Adenosyl-L-methionine + Coproporphyrinogen III + 2 NADPH + 2 Ferredoxin (oxidized form 4:2) => 2 CO2 + 2 5'-Deoxyadenosine + 2 H+ + 2 L-Methionine + 2 NADP+ + Protoporphyrinogen IX + 2 Ferredoxin (reduced form 4:2) in the cytosol. Oxygen Independent coproporphyrinogen-III oxidase, encoded by WP_078666283.1.
- 2-C-methyl-D-erythritol 2,4-cyclodiphosphate + H+ + Ferredoxin (reduced form 4:2) => 1-hydroxy-2-methyl-2-(E)-butenyl 4-diphosphate + H2O + Ferredoxin (oxidized form 4:2) in the cytosol. 2C-methyl-D-erythritol 2,4 cyclodiphosphate dehydratase, encoded by WP_078665253.1.
- 3 FAD + Protoporphyrinogen IX => 3 FADH2 + Protoporphyrin in the cytosol. Protoporphyrinogen oxidase (anaerobic, FAD), encoded by WP_078665646.1.